Cellular respiration > oxidative phosphorylation > NADH dehydrogenase complex > non-core modules
Medicago truncatula, MapMan bin assignment (PLAZA 5.0)

Identifier: 2.4.1.4
Parent bin: Cellular respiration > oxidative phosphorylation > NADH dehydrogenase complex
Child terms with annotated genes: Cellular respiration > oxidative phosphorylation > NADH dehydrogenase complex > non-core modules > alpha subcomplex (11); Cellular respiration > oxidative phosphorylation > NADH dehydrogenase complex > non-core modules > carbonic anhydrase component (gamma-CA) (3); Cellular respiration > oxidative phosphorylation > NADH dehydrogenase complex > non-core modules > component CAL (1); Cellular respiration > oxidative phosphorylation > NADH dehydrogenase complex > non-core modules > beta subcomplex (12); Cellular respiration > oxidative phosphorylation > NADH dehydrogenase complex > non-core modules > component NduFS4 (1); Cellular respiration > oxidative phosphorylation > NADH dehydrogenase complex > non-core modules > component NduFS5 (1); Cellular respiration > oxidative phosphorylation > NADH dehydrogenase complex > non-core modules > component NduFS6 (1); Cellular respiration > oxidative phosphorylation > NADH dehydrogenase complex > non-core modules > component NDUFC1 (1); Cellular respiration > oxidative phosphorylation > NADH dehydrogenase complex > non-core modules > component NDUFC2 (1); Cellular respiration > oxidative phosphorylation > NADH dehydrogenase complex > non-core modules > component P1 (1); Cellular respiration > oxidative phosphorylation > NADH dehydrogenase complex > non-core modules > component P2 (1)

Cellular respiration > oxidative phosphorylation > NADH dehydrogenase complex > non-core modules > alpha subcomplex (11):
- Medtr7g117700
- Medtr8g040150
- Medtr1g046380
- Medtr8g005360
- Medtr8g035900
- Medtr4g109650
- Medtr8g012945
- Medtr8g009960
- Medtr2g034290
- Medtr1g069455
- Medtr6g053280

Cellular respiration > oxidative phosphorylation > NADH dehydrogenase complex > non-core modules > carbonic anhydrase component (gamma-CA) (3):
Medtr1g022405, Medtr3g112020, Medtr5g020850

Cellular respiration > oxidative phosphorylation > NADH dehydrogenase complex > non-core modules > component CAL (1):
- Medtr8g096820

Cellular respiration > oxidative phosphorylation > NADH dehydrogenase complex > non-core modules > beta subcomplex (12):
Medtr4g075160, Medtr3g117550, Medtr2g026500, Medtr4g134550, Medtr1g112480, Medtr1g059290, Medtr8g046930, Medtr4g101140, Medtr2g097750, Medtr6g084520, Medtr6g093010, Medtr2g036340

Cellular respiration > oxidative phosphorylation > NADH dehydrogenase complex > non-core modules > component NduFS4 (1):
Medtr4g097160

Cellular respiration > oxidative phosphorylation > NADH dehydrogenase complex > non-core modules > component NduFS5 (1):
- Medtr7g108810

Cellular respiration > oxidative phosphorylation > NADH dehydrogenase complex > non-core modules > component NduFS6 (1):
Medtr4g077807

Cellular respiration > oxidative phosphorylation > NADH dehydrogenase complex > non-core modules > component NDUFC1 (1):
Medtr7g076630

Cellular respiration > oxidative phosphorylation > NADH dehydrogenase complex > non-core modules > component NDUFC2 (1):
Medtr4g094792

Cellular respiration > oxidative phosphorylation > NADH dehydrogenase complex > non-core modules > component P1 (1):
Medtr8g080630

Cellular respiration > oxidative phosphorylation > NADH dehydrogenase complex > non-core modules > component P2 (1):
- Medtr4g052910
